Organism: Candidatus Manganitrophus noduliformans. Proteins placed by automatic annotation (unreviewed entries).

Member: glucose-1-phosphate adenylyltransferase (EC 2.7.7.27). Genes: glgC (MNODULE_00320, A0A7X6DL61), glgC (MNODULE_01780, A0A7X6DLN1)
  alpha-D-glucose 1-phosphate + ATP + H(+) = ADP-alpha-D-glucose + diphosphate [RHEA:12120]
Member: starch synthase (EC 2.4.1.21). Genes: glgA (MNODULE_18155, A0A7X6DSP4)
  [(1->4)-alpha-D-glucosyl](n) + ADP-alpha-D-glucose = [(1->4)-alpha-D-glucosyl](n+1) + ADP + H(+) [RHEA:18189]
Other members. Genes: glgB (MNODULE_10545, A0A7X6DPZ8)

Pathway: glycogen biosynthesis (glycan biosynthesis) in Candidatus Manganitrophus noduliformans.
